# beta-Lactam resistance - Vibrio tubiashii
KEGG pathway vtu01501
Organism: Vibrio tubiashii (Prokaryotes > Bacteria > other Gammaproteobacteria > Vibrio)
The steps and any description are KEGG's general ones. This genome's genes are matched to them by orthology.
Only part of this genome's gene assignments is listed here.
Class: Human Diseases > Drug resistance: antimicrobial

The beta-lactam antibiotics are the most widely used group of antibiotics, which exert their effect by interfering with the structural crosslinking of peptidoglycans in bacterial cell walls. Over the past decades, a rapid increase in the number of beta-lactam-resistant clinical isolates is observed. Bacterial resistance to beta-lactam antibiotics can be achieved by any of the following strategies: producing inactivating enzymes called beta-lactamases, altering the beta-lactam targets of penicillin-binding proteins (PBPs), reducing transport of beta-lactams into the periplasmic space via changes in porins, and using the mechanisms for exclusion of beta-lactams by way of efflux pumps. Resistance may result from intrinsic properties of organisms, through gene mutations, and through plasmid- and transposon-specified genes.

Interactions and regulation (reference wiring, genes placed by orthology)
Key: -> activation, -| inhibition, => induced expression, =| repressed expression, --- binding, -+- dissociation, ..> indirect effect, -/- lost interaction, ... state change.
IX91_15015 [acrR] =| IX91_19215 [acrB]
IX91_08335 [bla2] -| beta-Lactam antibiotics
beta-Lactam antibiotics -| IX91_14190 [mrcA]; IX91_11630 [mrdA]/IX91_23305 [mrdA]; IX91_12380 [ftsI]; the complex of IX91_19215 [acrB] + tolC/IX91_07060 [tolC]/IX91_09855 [tolC]
beta-Lactam antibiotics -> oppB group (oppB, oppD, IX91_23715 [oppA], IX91_18975 [oppD]) (indirect effect)
oppB group -> IX91_02775 [nagZ] (indirect effect)

Genes
IX91_02775: beta-hexosaminidase [K01207; EC 3.2.1.52]
IX91_12380: cell division protein FtsI [K03587; EC 3.4.16.4]
IX91_14190: penicillin-sensitive transpeptidase [K05366; EC 2.4.99.28, 3.4.16.4]
IX91_11630: penicillin-binding protein 2 [K05515; EC 3.4.16.4]
IX91_23305: penicillin-binding protein 2 [K05515; EC 3.4.16.4]
IX91_07060: membrane protein [K12340]
IX91_09855: membrane protein [K12340]
tolC (IX91_12510): outer membrane channel protein [K12340]
IX91_23715: peptide ABC transporter substrate-binding protein [K15580]
oppB (IX91_09810): oligopeptide transport system permease protein [K15581]
oppB (IX91_16935): oligopeptide transport system permease protein [K15581]
oppD (IX91_09800): oligopeptide transport system ATP-binding protein [K15583]
oppD (IX91_16925): oligopeptide transport system ATP-binding protein [K15583]
IX91_18975: oligopeptide transport system ATP-binding protein [K15583]
IX91_08335: beta-lactamase [K17837; EC 3.5.2.6]
IX91_15015: TetR family transcriptional regulator [K18136]
IX91_19215: RND transporter [K18138]
